A KEGG organism pathway
Organism: Candidatus Kirkpatrickella diaphorinae (Prokaryotes > Bacteria > Alphaproteobacteria > Kirkpatrickella)
Derived from the reference map by orthology, which does not show that the pathway is active here.

## Reactions
* UDP-N-acetyl-alpha-D-glucosamine => UDP-N-acetyl-3-(1-carboxyvinyl)-D-glucosamine. Phosphoenolpyruvate + UDP-N-acetyl-alpha-D-glucosamine <=> UDP-N-acetyl-3-(1-carboxyvinyl)-D-glucosamine + Orthophosphate (R00660, EC 2.5.1.7). Catalysed by UDP-N-acetylglucosamine 1-carboxyvinyltransferase: murA (N5W20_08420).
* UDP-N-acetyl-3-(1-carboxyvinyl)-D-glucosamine => UDP-N-acetylmuramate. UDP-N-acetylmuramate + NAD+ <=> UDP-N-acetyl-3-(1-carboxyvinyl)-D-glucosamine + NADH + H+ (R03191, EC 1.3.1.98). Catalysed by UDP-N-acetylmuramate dehydrogenase: murB (N5W20_02045).
* UDP-N-acetylmuramate => UDP-N-acetylmuramoyl-L-alanine. ATP + UDP-N-acetylmuramate + L-Alanine <=> ADP + Orthophosphate + UDP-N-acetylmuramoyl-L-alanine (R03193, EC 6.3.2.8). Catalysed by UDP-N-acetylmuramate--alanine ligase: murC (N5W20_02050).
* UDP-N-acetylmuramoyl-L-alanine => UDP-N-acetylmuramoyl-L-alanyl-D-glutamate. ATP + UDP-N-acetylmuramoyl-L-alanine + D-Glutamate <=> ADP + Orthophosphate + UDP-N-acetylmuramoyl-L-alanyl-D-glutamate (R02783, EC 6.3.2.9). Catalysed by UDP-N-acetylmuramoylalanine--D-glutamate ligase: murD (N5W20_02065).
* UDP-N-acetylmuramoyl-L-alanyl-gamma-D-glutamyl-L-lysine + D-Alanyl-D-alanine => UDPMurNAc(oyl-L-Ala-D-gamma-Glu-L-Lys-D-Ala-D-Ala). ATP + UDP-N-acetylmuramoyl-L-alanyl-gamma-D-glutamyl-L-lysine + D-Alanyl-D-alanine <=> ADP + Orthophosphate + UDPMurNAc(oyl-L-Ala-D-gamma-Glu-L-Lys-D-Ala-D-Ala) (R04573, EC 6.3.2.10). Catalysed by UDP-N-acetylmuramoyl-tripeptide--D-alanyl-D-alanine ligase: murF (N5W20_02075).
* UDPMurNAc(oyl-L-Ala-D-gamma-Glu-L-Lys-D-Ala-D-Ala) + di-trans,poly-cis-Undecaprenyl phosphate => MurAc(oyl-L-Ala-D-gamma-Glu-L-Lys-D-Ala-D-Ala)-diphospho-undecaprenol. UDPMurNAc(oyl-L-Ala-D-gamma-Glu-L-Lys-D-Ala-D-Ala) + di-trans,poly-cis-Undecaprenyl phosphate <=> UMP + MurAc(oyl-L-Ala-D-gamma-Glu-L-Lys-D-Ala-D-Ala)-diphospho-undecaprenol (R05629, EC 2.7.8.13). Catalysed by phospho-N-acetylmuramoyl-pentapeptide-transferase: mraY (N5W20_02070).
* MurAc(oyl-L-Ala-D-gamma-Glu-L-Lys-D-Ala-D-Ala)-diphospho-undecaprenol => Undecaprenyl-diphospho-N-acetylmuramoyl-(N-acetylglucosamine)-L-alanyl-gamma-D-glutamyl-L-lysyl-D-alanyl-D-alanine. MurAc(oyl-L-Ala-D-gamma-Glu-L-Lys-D-Ala-D-Ala)-diphospho-undecaprenol + UDP-N-acetyl-alpha-D-glucosamine <=> Undecaprenyl-diphospho-N-acetylmuramoyl-(N-acetylglucosamine)-L-alanyl-gamma-D-glutamyl-L-lysyl-D-alanyl-D-alanine + UDP (R05662, EC 2.4.1.227). Catalysed by UDP-N-acetylglucosamine--N-acetylmuramyl-(pentapeptide) pyrophosphoryl-undecaprenol N-acetylglucosamine transferase: murG (N5W20_02055).
* UDP-N-acetylmuramoyl-L-alanyl-D-glutamate => UDP-N-acetylmuramoyl-L-alanyl-gamma-D-glutamyl-meso-2,6-diaminopimelate. ATP + UDP-N-acetylmuramoyl-L-alanyl-D-glutamate + meso-2,6-Diaminoheptanedioate <=> ADP + Orthophosphate + UDP-N-acetylmuramoyl-L-alanyl-gamma-D-glutamyl-meso-2,6-diaminopimelate (R02788, EC 6.3.2.13). Catalysed by UDP-N-acetylmuramoyl-L-alanyl-D-glutamate--2,6-diaminopimelate ligase: N5W20_02080.
* UDP-N-acetylmuramoyl-L-alanyl-gamma-D-glutamyl-meso-2,6-diaminopimelate + D-Alanyl-D-alanine => UDP-N-acetylmuramoyl-L-alanyl-D-glutamyl-6-carboxy-L-lysyl-D-alanyl-D-alanine. ATP + UDP-N-acetylmuramoyl-L-alanyl-gamma-D-glutamyl-meso-2,6-diaminopimelate + D-Alanyl-D-alanine <=> ADP + Orthophosphate + UDP-N-acetylmuramoyl-L-alanyl-D-glutamyl-6-carboxy-L-lysyl-D-alanyl-D-alanine (R04617, EC 6.3.2.10). Catalysed by UDP-N-acetylmuramoyl-tripeptide--D-alanyl-D-alanine ligase: murF.
* UDP-N-acetylmuramoyl-L-alanyl-D-glutamyl-6-carboxy-L-lysyl-D-alanyl-D-alanine + di-trans,poly-cis-Undecaprenyl phosphate => Undecaprenyl-diphospho-N-acetylmuramoyl-L-alanyl-D-glutamyl-meso-2,6-diaminopimeloyl-D-alanyl-D-alanine. UDP-N-acetylmuramoyl-L-alanyl-D-glutamyl-6-carboxy-L-lysyl-D-alanyl-D-alanine + di-trans,poly-cis-Undecaprenyl phosphate <=> UMP + Undecaprenyl-diphospho-N-acetylmuramoyl-L-alanyl-D-glutamyl-meso-2,6-diaminopimeloyl-D-alanyl-D-alanine (R05630, EC 2.7.8.13). Catalysed by phospho-N-acetylmuramoyl-pentapeptide-transferase: mraY.
* Undecaprenyl-diphospho-N-acetylmuramoyl-L-alanyl-D-glutamyl-meso-2,6-diaminopimeloyl-D-alanyl-D-alanine => Undecaprenyl-diphospho-N-acetylmuramoyl-(N-acetylglucosamine)-L-alanyl-D-glutamyl-meso-2,6-diaminopimeloyl-D-alanyl-D-alanine. Undecaprenyl-diphospho-N-acetylmuramoyl-L-alanyl-D-glutamyl-meso-2,6-diaminopimeloyl-D-alanyl-D-alanine + UDP-N-acetyl-alpha-D-glucosamine <=> Undecaprenyl-diphospho-N-acetylmuramoyl-(N-acetylglucosamine)-L-alanyl-D-glutamyl-meso-2,6-diaminopimeloyl-D-alanyl-D-alanine + UDP (R05032, EC 2.4.1.227). Catalysed by UDP-N-acetylglucosamine--N-acetylmuramyl-(pentapeptide) pyrophosphoryl-undecaprenol N-acetylglucosamine transferase: murG.
* UDP-N-acetyl-3-(1-carboxyvinyl)-D-glucosamine => UDP-N-acetylmuramate. UDP-N-acetylmuramate + NADP+ <=> UDP-N-acetyl-3-(1-carboxyvinyl)-D-glucosamine + NADPH + H+ (R03192, EC 1.3.1.98). Catalysed by UDP-N-acetylmuramate dehydrogenase: murB.
* D-Alanine <=> D-Alanyl-D-alanine. ATP + 2 D-Alanine <=> ADP + Orthophosphate + D-Alanyl-D-alanine (R01150, EC 6.3.2.4). Catalysed by D-alanine-D-alanine ligase: N5W20_02040.
* trans,trans-Farnesyl diphosphate => di-trans,poly-cis-Undecaprenyl diphosphate. trans,trans-Farnesyl diphosphate + 8 Isopentenyl diphosphate <=> di-trans,poly-cis-Undecaprenyl diphosphate + 8 Diphosphate (R06447, EC 2.5.1.31). Catalysed by undecaprenyl diphosphate synthase: uppS (N5W20_04950).
* di-trans,poly-cis-Undecaprenyl diphosphate => di-trans,poly-cis-Undecaprenyl phosphate. di-trans,poly-cis-Undecaprenyl diphosphate + H2O <=> di-trans,poly-cis-Undecaprenyl phosphate + Orthophosphate (R05627, EC 3.6.1.27). Catalysed by undecaprenyl-diphosphatase: N5W20_03075.

## Other genes on the map
* mrdA (N5W20_01250): penicillin-binding protein 2 [K05515; EC 3.4.16.4]
* N5W20_02085: penicillin-binding protein 2 [K03587; EC 3.4.16.4]
* N5W20_03055: D-alanyl-D-alanine carboxypeptidase [K07258; EC 3.4.16.4]

This pathway is Peptidoglycan biosynthesis - Candidatus Kirkpatrickella diaphorinae.
KEGG pathway kdp00550
Class: Metabolism > Glycan biosynthesis and metabolism
